Protein homeostasis > protein quality control > ribosome-associated chaperone activities > NAC chaperone heterodimer > subunit beta
Asparagus officinalis, MapMan bin assignment (PLAZA 5.0)

Identifier: 19.1.2.1.2
Parent bin: Protein homeostasis > protein quality control > ribosome-associated chaperone activities > NAC chaperone heterodimer

Genes assigned to this bin (3):
- evm.TU.AsparagusV1_04.469.V1.1
- evm.TU.AsparagusV1_09.1568.V1.1
- evm.TU.AsparagusV1_10.1768.V1.1
